# Monobactam biosynthesis - Iocasia frigidifontis
KEGG pathway ifn00261
Organism: Iocasia frigidifontis (Prokaryotes > Bacteria > Clostridia > Iocasia)
Genes are placed on KEGG's reference pathway by orthology. The organism may not use every step.
Class: Metabolism > Biosynthesis of other secondary metabolites

## Reactions
  L-Aspartate => 4-Phospho-L-aspartate. ATP + L-Aspartate <=> ADP + 4-Phospho-L-aspartate (R00480, EC 2.7.2.4). Catalysed by aspartate kinase: dapG (GM661_10485), GM661_10615.
  Sulfate => Adenylyl sulfate. ATP + Sulfate <=> Diphosphate + Adenylyl sulfate (R00529, EC 2.7.7.4). Catalysed by bifunctional enzyme CysN/CysC: cysC (GM661_17950); sulfate adenylyltransferase subunit 2: cysD (GM661_17955); sulfate adenylyltransferase: sat (GM661_17310).
  Pyruvate + L-Aspartate 4-semialdehyde => (2S,4S)-4-Hydroxy-2,3,4,5-tetrahydrodipicolinate. L-Aspartate 4-semialdehyde + Pyruvate <=> (2S,4S)-4-Hydroxy-2,3,4,5-tetrahydrodipicolinate + H2O (R10147, EC 4.3.3.7). Catalysed by 4-hydroxy-tetrahydrodipicolinate synthase: dapA (GM661_02110), dapA (GM661_10480), GM661_17490, dapA (GM661_18415).
  (2S,4S)-4-Hydroxy-2,3,4,5-tetrahydrodipicolinate => 2,3,4,5-Tetrahydrodipicolinate. 2,3,4,5-Tetrahydrodipicolinate + NAD+ + H2O <=> (2S,4S)-4-Hydroxy-2,3,4,5-tetrahydrodipicolinate + NADH + H+ (R04198, EC 1.17.1.8). Catalysed by 4-hydroxy-tetrahydrodipicolinate reductase: GM661_10500.
  (2S,4S)-4-Hydroxy-2,3,4,5-tetrahydrodipicolinate => 2,3,4,5-Tetrahydrodipicolinate. 2,3,4,5-Tetrahydrodipicolinate + NADP+ + H2O <=> (2S,4S)-4-Hydroxy-2,3,4,5-tetrahydrodipicolinate + NADPH + H+ (R04199, EC 1.17.1.8). Catalysed by 4-hydroxy-tetrahydrodipicolinate reductase: GM661_10500.

## Other genes on the map
  asd (GM661_15170): aspartate-semialdehyde dehydrogenase [K00133; EC 1.2.1.11]
